A KEGG organism pathway
Organism: Phoenix dactylifera (date palm) (Eukaryotes > Plants > Monocots > Palm family)
The steps and any description are KEGG's general ones. This genome's genes are matched to them by orthology.

Reaction sequence 1:
Step 1: Phosphoenolpyruvate => Oxaloacetate. Orthophosphate + Oxaloacetate <=> H2O + Phosphoenolpyruvate + CO2 (R00345, EC 4.1.1.31). Catalysed by phosphoenolpyruvate carboxylase: 103709462, PPC4 (103705833), 103724317, 103701209.
Step 2: Oxaloacetate <=> (S)-Malate. (S)-Malate + NADP+ <=> Oxaloacetate + NADPH + H+ (R00343, EC 1.1.1.82). Catalysed by malate dehydrogenase (NADP+): 103705497.
Step 3: (S)-Malate <=> Pyruvate + CO2. (S)-Malate + NADP+ <=> Pyruvate + CO2 + NADPH + H+ (R00216, EC 1.1.1.40). Catalysed by malate dehydrogenase (oxaloacetate-decarboxylating)(NADP+): 103708340, 103710233, 103721894.
Step 4: Pyruvate <=> Phosphoenolpyruvate. ATP + Pyruvate + Orthophosphate <=> AMP + Phosphoenolpyruvate + Diphosphate (R00206, EC 2.7.9.1). Catalysed by pyruvate, orthophosphate dikinase: 103710937, 103710936.

Reaction sequence 2:
Step 1: Pyruvate + Thiamin diphosphate => 2-(alpha-Hydroxyethyl)thiamine diphosphate. Pyruvate + Thiamin diphosphate <=> 2-(alpha-Hydroxyethyl)thiamine diphosphate + CO2 (R00014, EC 1.2.4.1). Catalysed by pyruvate dehydrogenase E1 component subunit alpha: 103710000, 103719035, 103697388, 103699826; pyruvate dehydrogenase E1 component subunit beta: 103707828, MAB1 (103715316), 103723434, 103695744.
Step 2: 2-(alpha-Hydroxyethyl)thiamine diphosphate + Enzyme N6-(lipoyl)lysine <=> [Dihydrolipoyllysine-residue acetyltransferase] S-acetyldihydrolipoyllysine + Thiamin diphosphate (R03270, EC 1.2.4.1). Catalysed by pyruvate dehydrogenase E1 component subunit alpha: 103710000, 103719035, 103697388, 103699826; pyruvate dehydrogenase E1 component subunit beta: 103707828, MAB1, 103723434, 103695744.
Step 3: [Dihydrolipoyllysine-residue acetyltransferase] S-acetyldihydrolipoyllysine <=> Acetyl-CoA + Enzyme N6-(dihydrolipoyl)lysine. Acetyl-CoA + Enzyme N6-(dihydrolipoyl)lysine <=> CoA + [Dihydrolipoyllysine-residue acetyltransferase] S-acetyldihydrolipoyllysine (R02569, EC 2.3.1.12). Catalysed by pyruvate dehydrogenase E2 component (dihydrolipoyllysine-residue acetyltransferase): 103701371, 103713811, 103715793, 103721803, LTA2 (103715330), LTA3 (103705895), 120109123.
* Alternative to steps 1-3: Pyruvate => Acetyl-CoA. Pyruvate + CoA + NAD+ <=> Acetyl-CoA + CO2 + NADH + H+ (R00209, EC 1.2.1.104). Catalysed by pyruvate dehydrogenase E1 component subunit alpha: 103710000, 103719035, 103697388, 103699826; pyruvate dehydrogenase E1 component subunit beta: 103707828, MAB1, 103723434, 103695744; dihydrolipoyl dehydrogenase: 103720644, MTLPD2 (103723723), 103719803, 103697276; pyruvate dehydrogenase E2 component (dihydrolipoyllysine-residue acetyltransferase): 103701371, 103713811, 103715793, 103721803, LTA2, LTA3, 120109123.
Step 4: Enzyme N6-(dihydrolipoyl)lysine <=> Enzyme N6-(lipoyl)lysine. Enzyme N6-(dihydrolipoyl)lysine + NAD+ <=> Enzyme N6-(lipoyl)lysine + NADH + H+ (R07618, EC 1.8.1.4). Catalysed by dihydrolipoyl dehydrogenase: 103720644, MTLPD2, 103719803, 103697276.

Further reactions:
* Oxaloacetate <=> (S)-Malate. (S)-Malate + NAD+ <=> Oxaloacetate + NADH + H+ (R00342, EC 1.1.1.37). Catalysed by malate dehydrogenase: 103708443, 103718268; malate dehydrogenase: 103703073, 103705350, 103705712, 103716396, 103718721, 103718807, 103698943.
* Phosphoenolpyruvate => Pyruvate. ATP + Pyruvate <=> ADP + Phosphoenolpyruvate (R00200, EC 2.7.1.40). Catalysed by pyruvate kinase: 103706194, 103716417, 103697995, 103701052, 103709649, 103706435, 103704517, 103704838, 103708366, 103705348, 103702963, 103703602, 103709122, PKP3 (103704679), 103714797, 103716164, 103696956, 103697737, 120104943, 120110286.
* Acetyl phosphate => Acetate. Acetyl phosphate + H2O <=> Acetate + Orthophosphate (R00317, EC 3.6.1.7). Catalysed by acylphosphatase: 103715350.
* Acetate <=> Acetyl adenylate. ATP + Acetate <=> Diphosphate + Acetyl adenylate (R00316, EC 6.2.1.1). Catalysed by acetyl-CoA synthetase: ACS (103722325), 103723364; acetate/butyrate---CoA ligase: 103704643, 103700954.
* Acetyl adenylate <=> Acetyl-CoA. Acetyl adenylate + CoA <=> AMP + Acetyl-CoA (R00236, EC 6.2.1.1). Catalysed by acetyl-CoA synthetase: ACS, 103723364; acetate/butyrate---CoA ligase: 103704643, 103700954.
* Acetyl-CoA => Acetoacetyl-CoA. 2 Acetyl-CoA <=> CoA + Acetoacetyl-CoA (R00238, EC 2.3.1.9). Catalysed by acetyl-CoA C-acetyltransferase: 103701964, 103722484.
* Acetyl-CoA => (S)-Malate. (S)-Malate + CoA <=> Acetyl-CoA + H2O + Glyoxylate (R00472, EC 2.3.3.9). Catalysed by malate synthase: MLS (103715867).
* (S)-Malate <=> Pyruvate. (S)-Malate + NAD+ <=> Pyruvate + CO2 + NADH + H+ (R00214, EC 1.1.1.39). Catalysed by malate dehydrogenase (decarboxylating): NAD-ME1 (103704635), NAD-ME2 (103712115).
* Acetyl-CoA => Malonyl-CoA. ATP + Acetyl-CoA + HCO3- <=> ADP + Orthophosphate + Malonyl-CoA (R00742, EC 6.4.1.2). Catalysed by acetyl-CoA carboxylase, biotin carboxylase subunit: 103713133, 103715544; acetyl-CoA carboxylase carboxyl transferase subunit alpha: 103698436, CAC3 (103713725), 103719410; acetyl-CoA carboxylase carboxyl transferase subunit beta: accD (8890519), 120111493; acetyl-CoA carboxylase biotin carboxyl carrier protein: 103709279, 103718185, 120113239; acetyl-CoA carboxylase / biotin carboxylase 1: 103717213.
* Acetyl-CoA => alpha-Isopropylmalate. alpha-Isopropylmalate + CoA <=> Acetyl-CoA + 3-Methyl-2-oxobutanoic acid + H2O (R01213, EC 2.3.3.13). Catalysed by 2-isopropylmalate synthase: 103705082.
* (R)-Lactate => Pyruvate. (R)-Lactate + 2 Ferricytochrome c <=> Pyruvate + 2 Ferrocytochrome c + 2 H+ (R00197, EC 1.1.2.4). Catalysed by D-lactate dehydrogenase (cytochrome): 103722587, 103713540.
* Oxaloacetate <=> Phosphoenolpyruvate. ATP + Oxaloacetate <=> ADP + Phosphoenolpyruvate + CO2 (R00341, EC 4.1.1.49). Catalysed by phosphoenolpyruvate carboxykinase (ATP): 103703981, 103708389.
* Phosphoenolpyruvate => Pyruvate. Nucleoside triphosphate + Pyruvate <=> NDP + Phosphoenolpyruvate (R02320, EC 2.7.1.40). Catalysed by pyruvate kinase: 103706194, 103716417, 103697995, 103701052, 103709649, 103706435, 103704517, 103704838, 103708366, 103705348, 103702963, 103703602, 103709122, PKP3, 103714797, 103716164, 103696956, 103697737, 120104943, 120110286.
* (S)-Malate <=> Fumarate. (S)-Malate <=> Fumarate + H2O (R01082, EC 4.2.1.2). Catalysed by fumarate hydratase, class II: 103707932, 120105686.
* (S)-Lactate <=> Pyruvate. (S)-Lactate + NAD+ <=> Pyruvate + NADH + H+ (R00703, EC 1.1.1.27). Catalysed by L-lactate dehydrogenase: 103710743, 103720685.
* Ethanol <=> Acetaldehyde. Ethanol + NADP+ <=> Acetaldehyde + NADPH + H+ (R00746, EC 1.1.1.2). Catalysed by alcohol dehydrogenase (NADP+): 103716765, 103716780, 103714379, 103714380, 103697990.
* Acetaldehyde <=> Acetate. Acetaldehyde + NAD+ + H2O <=> Acetate + NADH + H+ (R00710, EC 1.2.1.3). Catalysed by aldehyde dehydrogenase (NAD+): ALDH3H1 (103701342), 103701633, 103710071, 103710055, ALDH3F1 (103717123); aldehyde dehydrogenase family 7 member A1: ALDH7B4 (103709342).
* Ethanol <=> Acetaldehyde. Ethanol + NAD+ <=> Acetaldehyde + NADH + H+ (R00754, EC 1.1.1.1). Catalysed by alcohol dehydrogenase: 103712466, 103722920, 103696711, 120109000; S-(hydroxymethyl)glutathione dehydrogenase / alcohol dehydrogenase: 103717967, 103723752, HOT5 (103699526), 103717966; alcohol dehydrogenase class-P: 103704850, 103704852, ADH (103711046), 103711045, 103713788, 113463239, 120113035, 120113036.
* (R)-S-Lactoylglutathione => (R)-Lactate. (R)-S-Lactoylglutathione + H2O <=> Glutathione + (R)-Lactate (R01736, EC 3.1.2.6). Catalysed by hydroxyacylglutathione hydrolase: 103706041, GLY2 (103702164).
* Methylglyoxal => (R)-Lactate. (R)-Lactate <=> Methylglyoxal + H2O (R09796, EC 4.2.1.130). Catalysed by D-lactate dehydratase: DJ1D (103717548).
* (R)-S-Lactoylglutathione <=> Methylglyoxal. (R)-S-Lactoylglutathione <=> Glutathione + Methylglyoxal (R02530, EC 4.4.1.5). Catalysed by lactoylglutathione lyase: 103717934, 103702541, 103715569, 103696702, 103695977.

The pathway described above: Pyruvate metabolism - Phoenix dactylifera (date palm)
KEGG pathway pda00620
Class: Metabolism > Carbohydrate metabolism

Modules complete in this genome:
* C4-dicarboxylic acid cycle, NADP - malic enzyme type (M00172)
* CAM (Crassulacean acid metabolism), dark (M00168)
* Pyruvate oxidation, pyruvate => acetyl-CoA (M00307)
* CAM (Crassulacean acid metabolism), light (M00169)
